A KEGG organism pathway
Organism: Gimesia benthica (Prokaryotes > Bacteria > Planctomycetota > Gimesia)
Derived from the reference map by orthology, which does not show that the pathway is active here.

Reaction sequence 1:
Step 1: Phosphoenolpyruvate + CO2 => Oxaloacetate. Orthophosphate + Oxaloacetate <=> H2O + Phosphoenolpyruvate + CO2 (R00345, EC 4.1.1.31). Catalysed by phosphoenolpyruvate carboxylase: F1728_04970.
Step 2: Oxaloacetate => (S)-Malate. (S)-Malate + NAD+ <=> Oxaloacetate + NADH + H+ (R00342, EC 1.1.1.37). Catalysed by malate dehydrogenase: F1728_28295.

Reaction sequence 2 (genes listed for only part of it):
Step 1: CO2 + D-Ribulose 1,5-bisphosphate => 3-Phospho-D-glycerate. Reaction R00024. No gene is listed for this step.
Step 2: 3-Phospho-D-glycerate => 3-Phospho-D-glyceroyl phosphate. ATP + 3-Phospho-D-glycerate <=> ADP + 3-Phospho-D-glyceroyl phosphate (R01512, EC 2.7.2.3). Catalysed by phosphoglycerate kinase: F1728_11695.
Step 3: 3-Phospho-D-glyceroyl phosphate => D-Glyceraldehyde 3-phosphate. D-Glyceraldehyde 3-phosphate + Orthophosphate + NAD+ <=> 3-Phospho-D-glyceroyl phosphate + NADH + H+ (R01061, EC 1.2.1.12). Catalysed by glyceraldehyde 3-phosphate dehydrogenase (phosphorylating): gap (F1728_01885).
Step 4: D-Glyceraldehyde 3-phosphate <=> Glycerone phosphate (R01015, EC 5.3.1.1). Catalysed by triosephosphate isomerase (TIM): F1728_03920.
Step 5: D-Glyceraldehyde 3-phosphate + Glycerone phosphate => D-Fructose 1,6-bisphosphate. D-Fructose 1,6-bisphosphate <=> Glycerone phosphate + D-Glyceraldehyde 3-phosphate (R01068, EC 4.1.2.13). Catalysed by fructose-bisphosphate aldolase, class I: F1728_23590; fructose-bisphosphate aldolase, class II: fbaA (F1728_09525); fructose-bisphosphate aldolase, class I: F1728_15280.
Step 6: D-Fructose 1,6-bisphosphate => D-Fructose 6-phosphate. Reaction R00762. No gene is listed for this step.
Step 7: D-Fructose 6-phosphate + D-Glyceraldehyde 3-phosphate <=> D-Erythrose 4-phosphate + D-Xylulose 5-phosphate (R01067, EC 2.2.1.1). Catalysed by transketolase: F1728_17655, F1728_17660.
Step 8: D-Erythrose 4-phosphate + Glycerone phosphate => Sedoheptulose 1,7-bisphosphate. Sedoheptulose 1,7-bisphosphate <=> Glycerone phosphate + D-Erythrose 4-phosphate (R01829, EC 4.1.2.13). Catalysed by fructose-bisphosphate aldolase, class I: F1728_23590; fructose-bisphosphate aldolase, class II: fbaA; fructose-bisphosphate aldolase, class I: F1728_15280.
Step 9: From the product of step 7: D-Erythrose 4-phosphate + D-Fructose 6-phosphate => Sedoheptulose 7-phosphate + D-Glyceraldehyde 3-phosphate. Sedoheptulose 7-phosphate + D-Glyceraldehyde 3-phosphate <=> D-Erythrose 4-phosphate + D-Fructose 6-phosphate (R08575, EC 2.2.1.2). Catalysed by transaldolase: tal (F1728_20040).
Step 10: From the product of step 8: Sedoheptulose 1,7-bisphosphate => Sedoheptulose 7-phosphate. Reaction R01845. No gene is listed for this step.
Step 11: Sedoheptulose 7-phosphate + D-Glyceraldehyde 3-phosphate <=> D-Ribose 5-phosphate + D-Xylulose 5-phosphate (R01641, EC 2.2.1.1). Catalysed by transketolase: F1728_17655, F1728_17660.
Step 12: D-Ribose 5-phosphate <=> D-Ribulose 5-phosphate (R01056, EC 5.3.1.6). Catalysed by ribose 5-phosphate isomerase B: rpiB (F1728_08745), rpiB (F1728_10605).
Step 13: From the product of step 11: D-Xylulose 5-phosphate => D-Ribulose 5-phosphate. D-Ribulose 5-phosphate <=> D-Xylulose 5-phosphate (R01529, EC 5.1.3.1). Catalysed by ribulose-phosphate 3-epimerase: rpe (F1728_01890).
Step 14: D-Ribulose 5-phosphate => D-Ribulose 1,5-bisphosphate. Reaction R01523. No gene is listed for this step.

Further reactions:
  Pyruvate => Phosphoenolpyruvate. ATP + Pyruvate + Orthophosphate <=> AMP + Phosphoenolpyruvate + Diphosphate (R00206, EC 2.7.9.1). Catalysed by pyruvate, orthophosphate dikinase: F1728_08975.
  Oxaloacetate => Phosphoenolpyruvate. ATP + Oxaloacetate <=> ADP + Phosphoenolpyruvate + CO2 (R00341, EC 4.1.1.49). Catalysed by phosphoenolpyruvate carboxykinase (ATP): pckA (F1728_04050).

The pathway described above: Carbon fixation in photosynthetic organisms - Gimesia benthica
KEGG pathway gim00710
Class: Metabolism > Energy metabolism

Modules complete in this genome:
  CAM (Crassulacean acid metabolism), dark (M00168)
